Clusters of the STRING functional association network
Organism: Sus scrofa

Defensins, and Beta-defensin: DEFB129, DEFB116, DEFB115, DEFB125, LOC100157086, DEFB123, WFDC3, DEFB121, WFDC10A, DEFB124, DEFB110, DEFB133, DEFB134, WFDC2, DEFB113, A0A287BIH2_PIG, LOC110257049, A0A287BL72_PIG, DEFB136, DEFB128, DEFB127, SPAG11B
Beta-defensin, and Cellular response to peptidoglycan: DEFB129, DEFB116, DEFB115, DEFB125, LOC100157086, DEFB123, DEFB124, DEFB110, DEFB134, DEFB128, DEFB127
Defensin: DEFB129, DEFB116, DEFB125, DEFB123, DEFB124, DEFB128
THO complex: THOC5, THOC6, THOC7, THOC1, THOC3
Mixed, incl. Sperm-associated antigen 11 A/B, and Elafin-like superfamily: WFDC3, DEFB121, WFDC10A, WFDC2, DEFB113, A0A287BIH2_PIG, SPAG11B
Lipocalin, and Lipocalin, ApoD type: LCN10, TMEM141, TEDDM1, GDPD3, APOD, LCN9, LCN12, OBP2B, LCN6, LOC102160290, LCN8
Transport of fatty acids, and Protein of unknown function DUF716: TEDDM1, APOD, LCN9, OBP2B, LCN6, LCN8
Proline-rich protein 23, and Beta-defensin: F1S7I1_PIG, DEFB108B, LOC110257188, A0A287AJ42_PIG, LOC106506206, A0A287BQT4_PIG, A0A5G2QFF7_PIG, A0A5G2QYQ9_PIG, A0A5G2QVU9_PIG, ENSSSCP00000069020, A0A5G2RM16_PIG
Beta-defensin, and Lipopolysaccharide binding: F1S7I1_PIG, DEFB108B, LOC110257188, A0A287AJ42_PIG, LOC106506206, A0A287BQT4_PIG
A1 Propeptide , and Major urinary protein: DEFB114, CCDC198, SAL1, LOC100522849, LOC100523945, LOC100524300, LOC110259250, PSD, LOC100524130, OR10G6, LOC110259249, SSLP1, LOC100523770
A1 Propeptide , and Major urinary protein: DEFB114, SAL1, LOC100522849, LOC100524130, LOC110259249
Postsynaptic endosome membrane, and Aspartic peptidase, N-terminal: CCDC198, LOC100523945, PSD, OR10G6, LOC100523770
Mixed, incl. Cystatin domain, and Leg1: LGALS13, LOC100511607, LOC100512146, SOGA3, GZF1, CSTL1, CST11, CST8, CST7, FGL2, HOXA4, AEBP1, DNAJB3, EID2, ATP6V1FNB, CST9L, A0A286ZIS9_PIG, CCDC127, FAM104A, CFAP61, THEGL, LOC110261334, MATN2, TMOD2, ZNF181, NUDCD3, ASB7, A0A5G2RMR0_PIG
Mostly uncharacterized, incl. Leg1, and NudC N-terminal domain: LOC100511607, LOC100512146, SOGA3, CST11, AEBP1, DNAJB3, ATP6V1FNB, A0A286ZIS9_PIG, CCDC127, FAM104A, CFAP61, THEGL, LOC110261334, TMOD2, NUDCD3, ASB7, A0A5G2RMR0_PIG
Mostly uncharacterized, incl. NudC N-terminal domain, and Testicular haploid expressed repeat: CST11, AEBP1, DNAJB3, ATP6V1FNB, CCDC127, FAM104A, CFAP61, THEGL, LOC110261334, TMOD2, NUDCD3, ASB7
Mixed, incl. DnaJ homolog subfamily B member 2/6-like, and Killing of cells of another organism: CST11, DNAJB3, ATP6V1FNB, CCDC127, FAM104A, LOC110261334, ASB7
Mixed, incl. NudC N-terminal domain, and Testicular haploid expressed repeat: AEBP1, CFAP61, THEGL, TMOD2, NUDCD3
Leg1, and Protein SOGA: LOC100511607, LOC100512146, SOGA3, A0A286ZIS9_PIG, A0A5G2RMR0_PIG
Cystatin domain, and Negative regulation of dendritic cell antigen processing and presentation: GZF1, CSTL1, CST8, CST7, FGL2, CST9L, MATN2
Mixed, incl. Lipocalin, OBP-like, and Von Ebners gland protein/ Bos/Can allergen: MLC1, THSD1, F1SG31_PIG, F1SG30_PIG, LOC100626157, ENSSSCP00000030672, CDC14B, TRIQK, IKBIP, KRCC1, ENSSSCP00000054842, A0A5G2R1D2_PIG, C19orf85, A0A5G2RAF6_PIG
Mixed, incl. Caveolin-mediated endocytosis, and Dual specificity phosphatase, catalytic domain: MLC1, THSD1, CDC14B, TRIQK, KRCC1, A0A5G2R1D2_PIG
Lipocalin, OBP-like, and Von Ebners gland protein/ Bos/Can allergen: F1SG31_PIG, F1SG30_PIG, ENSSSCP00000030672, ENSSSCP00000054842, A0A5G2RAF6_PIG
Mixed, incl. Proteinase inhibitor I2, Kunitz, conserved site, and Domain of unknown function (DUF4795): WFDC8, C2orf16, A0A286ZK50_PIG, OR1D5, LOC100516511, WFDC10AL, A0A287AWY1_PIG, PTI, A0A287B5S5_PIG, LOC100512873, LOC100513947, A0A287BQB3_PIG, A0A5G2QV97_PIG, LOC100158011, C3H16orf96, LOC110256089, LOC110256237
Proteinase inhibitor I2, Kunitz, conserved site: WFDC8, WFDC10AL, PTI, A0A287BQB3_PIG, LOC100158011
Mixed, incl. Domain of unknown function (DUF4795), and Olfactory Signaling Pathway: C2orf16, OR1D5, LOC100516511, C3H16orf96, LOC110256089
snRNA export from nucleus, and NCBP2, RNA recognition motif: NCBP3, SRRT, NCBP2, PHAX, NCBP1
Mixed, incl. ATPase PAAT-like, and Toll signaling pathway: LOC100620521, PALM3, LOC100154423, OR6V1, SYNPO2, KIZ, VSIG10L, A0A5G2R6E5_PIG
Mostly uncharacterized, incl. FAM196 family, and DNA polymerase X family: PTCRA, DNTT, VPREB1, LOC110259338, INSYN2A, LOC110259200, LOC110258401, LOC110258743, ENSSSCP00000041224, OR5AP2, LOC110258164, LOC100525053, LOC110258293, A0A287AV11_PIG, DUSP12, A0A287B1H3_PIG, A0A5G2QNH3_PIG, TMPRSS7, A0A5G2QJC2_PIG, A0A5G2QMW2_PIG, A0A5G2R3T0_PIG
Mostly uncharacterized, incl. FAM196 family, and DNA polymerase X family: PTCRA, DNTT, VPREB1, LOC110259338, INSYN2A, LOC110259200, LOC110258401, LOC110258743, OR5AP2, LOC110258164, LOC100525053, LOC110258293, DUSP12, A0A287B1H3_PIG, TMPRSS7
Mixed, incl. FAM196 family, and DNA polymerase X family: PTCRA, DNTT, VPREB1, LOC110259338, INSYN2A, LOC110258164, LOC110258293, DUSP12, A0A287B1H3_PIG, TMPRSS7
Mixed, incl. DNA polymerase X family, and Positive regulation of glucokinase activity: PTCRA, DNTT, VPREB1, LOC110259338, DUSP12
Mixed, incl. Serine-type endopeptidase activity: ENSSSCP00000041224, A0A287AV11_PIG, A0A5G2QNH3_PIG, A0A5G2QJC2_PIG, A0A5G2QMW2_PIG, A0A5G2R3T0_PIG
Mixed, incl. Krueppel associated box, and SCAN domain: ZSCAN20, F1SCQ1_PIG, LOC100157987, KNDC1, I3LCT9_PIG, LOC100623035, A0A286ZL38_PIG, LOC110261293, LOC100738906, LOC100514656, A0A286ZS45_PIG, LOC100525433, LOC102167351, ZNF2, A0A287A520_PIG, LOC100626048, LOC106508762, A0A287AUB1_PIG, LOC100624467, A0A287AXZ0_PIG, A0A287B1I3_PIG, LOC100521785, LOC110261321, LOC100737218, ZNF396, LOC110259662, LOC110259370, LOC100517751, GLI4, LOC110261296, A0A5G2QMZ1_PIG, ZNF621, LOC100516355, A0A5G2QIB8_PIG, A0A5G2QGV0_PIG, A0A5G2R1H8_PIG, A0A5G2QS78_PIG, A0A5G2R690_PIG, ZSCAN29, EML3
Mixed, incl. SCAN domain superfamily, and Krueppel associated box: ZSCAN20, F1SCQ1_PIG, LOC100157987, KNDC1, I3LCT9_PIG, LOC100623035, A0A286ZL38_PIG, LOC110261293, LOC100738906, LOC100514656, A0A286ZS45_PIG, LOC100525433, ZNF2, A0A287A520_PIG, LOC100626048, LOC106508762, A0A287AXZ0_PIG, A0A287B1I3_PIG, LOC100521785, LOC100737218, ZNF396, LOC110259662, LOC110259370, GLI4, LOC110261296, A0A5G2QMZ1_PIG, ZNF621, LOC100516355, A0A5G2QIB8_PIG, A0A5G2QGV0_PIG, A0A5G2R1H8_PIG, A0A5G2QS78_PIG, A0A5G2R690_PIG, ZSCAN29, EML3
SCAN domain superfamily, and Krueppel associated box: ZSCAN20, F1SCQ1_PIG, LOC100157987, KNDC1, I3LCT9_PIG, LOC100623035, A0A286ZL38_PIG, LOC100738906, ZNF2, A0A287A520_PIG, A0A287AXZ0_PIG, A0A287B1I3_PIG, LOC100521785, LOC100737218, ZNF396, LOC110259662, LOC110259370, LOC110261296, A0A5G2QMZ1_PIG, ZNF621, LOC100516355, A0A5G2QIB8_PIG, A0A5G2QGV0_PIG, A0A5G2R1H8_PIG, A0A5G2QS78_PIG, A0A5G2R690_PIG, ZSCAN29
Mixed, incl. SCAN domain superfamily, and RasGEF domain: ZSCAN20, LOC100157987, KNDC1, A0A286ZL38_PIG, LOC100738906, ZNF2, A0A287AXZ0_PIG, A0A287B1I3_PIG, LOC100521785, LOC100737218, ZNF396, LOC110259662, LOC110261296, A0A5G2QMZ1_PIG, ZNF621, LOC100516355, A0A5G2QIB8_PIG, A0A5G2QGV0_PIG, A0A5G2R1H8_PIG, A0A5G2QS78_PIG, A0A5G2R690_PIG, ZSCAN29
Mixed, incl. SCAN domain superfamily, and Krueppel associated box: A0A286ZL38_PIG, LOC100738906, A0A287AXZ0_PIG, A0A287B1I3_PIG, LOC100521785, LOC100737218, ZNF396, LOC110259662, LOC110261296, A0A5G2QMZ1_PIG, A0A5G2QGV0_PIG, A0A5G2QS78_PIG, A0A5G2R690_PIG
Mixed, incl. PKMTs methylate histone lysines, and SCAN domain superfamily: A0A286ZL38_PIG, A0A287B1I3_PIG, LOC100737218, LOC110259662, LOC110261296, A0A5G2QMZ1_PIG, A0A5G2QGV0_PIG, A0A5G2R690_PIG
SCAN domain superfamily, and KRAB domain superfamily: LOC100738906, A0A287AXZ0_PIG, LOC100521785, ZNF396, A0A5G2QS78_PIG
Mixed, incl. Myb/SANT-like DNA-binding domain 4, and RasGEF domain: ZSCAN20, LOC100157987, KNDC1, ZNF621, A0A5G2QIB8_PIG, ZSCAN29
